L-methionine biosynthesis via salvage pathway in Xenorhabdus bovienii str. kraussei Quebec

Class: Amino-acid biosynthesis. Proteins placed by automatic annotation (unreviewed entries).

Sub-pathway: S-methyl-5-thio-alpha-D-ribose 1-phosphate from S-methyl-5'-thioadenosine (hydrolase route)
Step 1 of 2: adenosylhomocysteine nucleosidase (EC 3.2.2.9); methylthioadenosine nucleosidase (EC 3.2.2.16). Genes: mtn (XBKQ1_2280012, A0A077P5G7)
  S-methyl-5'-thioadenosine + H2O = 5-(methylsulfanyl)-D-ribose + adenine [RHEA:13617]
  S-adenosyl-L-homocysteine + H2O = S-(5-deoxy-D-ribos-5-yl)-L-homocysteine + adenine [RHEA:17805]
  5'-deoxyadenosine + H2O = 5-deoxy-D-ribose + adenine [RHEA:29859]
